L-isoleucine biosynthesis in Phycomyces blakesleeanus NRRL 1555(-)

Class: Amino-acid biosynthesis. Proteins placed by automatic annotation (unreviewed entries).

Sub-pathway: 2-oxobutanoate from L-threonine
Step 1 of 1: threonine ammonia-lyase (EC 4.3.1.19). Genes: PHYBLDRAFT_154215 (A0A167QJL2)
  L-threonine = 2-oxobutanoate + NH4(+) [RHEA:22108]

Sub-pathway: L-isoleucine from 2-oxobutanoate
Step 1 of 4: acetolactate synthase (EC 2.2.1.6). Genes: PHYBLDRAFT_57297 (A0A162NB69)
  2 pyruvate + H(+) = (2S)-2-acetolactate + CO2 [RHEA:25249]
Step 3 of 4: dihydroxy-acid dehydratase (EC 4.2.1.9). Genes: PHYBLDRAFT_31138 (A0A162NBE3), PHYBLDRAFT_176972 (A0A167PCB8)
  (2R,3R)-2,3-dihydroxy-3-methylpentanoate = (S)-3-methyl-2-oxopentanoate + H2O [RHEA:27694]
  (2R)-2,3-dihydroxy-3-methylbutanoate = 3-methyl-2-oxobutanoate + H2O [RHEA:24809]

Not placed at a step:
Other members. Genes: PHYBLDRAFT_186453 (A0A162XLY4), PHYBLDRAFT_100497 (A0A167NQ90)
